Pathway: Sulfur relay system - Streptacidiphilus sp. P02-A3a
KEGG pathway strh04122
Organism: Streptacidiphilus sp. P02-A3a (Prokaryotes > Bacteria > Actinomycetota > Streptacidiphilus)
The steps and any description are KEGG's general ones. This genome's genes are matched to them by orthology.
Class: Genetic Information Processing > Folding, sorting and degradation

Ubiquitin and ubiquitin-like proteins (Ubls) are signalling messengers that control many cellular functions, such as cell proliferation, apoptosis, and DNA repair. It is suggested that Ub-protein modification evolved from prokaryotic sulfurtransfer systems. Molybdenum cofactor (Moco) and thiamin are sulfur-containing cofactors whose biosynthesis includes a key sulfur transfer step that uses unique sulfur carrier proteins, MoaD and ThiS. Ubiquitin, MoaD, and ThiS are all structurally related proteins whose C-termini are activated through adenylation by homologous E1-like enzymes. s2T biosynthesis may share similar chemistry with Moco and thiamin synthesis. In Saccharomyces cerevisiae, Urm1 and Uba4 function as part of a ubl protein conjugation system, though they have sequence homology to bacterial sulfur-transfer enzymes and the ability to function in sulfur transfer.

Interactions and regulation (reference wiring, genes placed by orthology)
Key: -> activation, -| inhibition, => induced expression, =| repressed expression, --- binding, -+- dissociation, ..> indirect effect, -/- lost interaction, ... state change.
GXP74_09920 [iscS]/GXP74_33400 [iscS] -> GXP74_31960 [TST]/GXP74_37770 [TST]
GXP74_03805 [moaD]/GXP74_06450 [moaD]/GXP74_37785 [moaD] --- moeZ
GXP74_03805 [moaD]/GXP74_06450 [moaD]/GXP74_37785 [moaD] -> GXP74_05555 [MOCS2B]
GXP74_09920 [iscS]/GXP74_33400 [iscS] -> moeZ

Genes
GXP74_09920: aminotransferase class V-fold PLP-dependent enzyme [K04487; EC 2.8.1.7]
GXP74_33400: cysteine desulfurase [K04487; EC 2.8.1.7]
GXP74_31960: sulfurtransferase [K01011; EC 2.8.1.1, 2.8.1.2]
GXP74_37770: sulfurtransferase [K01011; EC 2.8.1.1, 2.8.1.2]
mnmA (GXP74_33395): tRNA 2-thiouridine(34) synthase MnmA [K00566; EC 2.8.1.13]
GXP74_05555: molybdenum cofactor biosynthesis protein MoaE [K03635; EC 2.8.1.12]
moaA (GXP74_10940): GTP 3',8-cyclase MoaA [K03639; EC 4.1.99.22]
moaA (GXP74_30475): GTP 3',8-cyclase MoaA [K03639; EC 4.1.99.22]
GXP74_03805: MoaD/ThiS family protein [K03636]
GXP74_06450: MoaD/ThiS family protein [K03636]
GXP74_37785: MoaD/ThiS family protein [K03636]
moeZ (GXP74_05435): adenylyltransferase/sulfurtransferase MoeZ [K21147; EC 2.7.7.80, 2.7.7.-, 2.8.1.11, 2.8.1.-]
moaC (GXP74_36190): cyclic pyranopterin monophosphate synthase MoaC [K03637; EC 4.6.1.17]
thiS (GXP74_10170): sulfur carrier protein ThiS [K03154]
GXP74_06455: cysteine synthase [K21148; EC 2.5.1.113]
GXP74_06445: M67 family metallopeptidase [K21140; EC 3.13.1.6]
